Malonyl-CoA biosynthesis in Pseudomonas taiwanensis

Class: Lipid metabolism. Proteins placed by automatic annotation (unreviewed entries).

Sub-pathway: malonyl-CoA from acetyl-CoA
Step 1 of 1: biotin carboxylase (EC 6.3.4.14). Genes: accC (ICN73_03670, A0A7L9GHL3)
  N(6)-biotinyl-L-lysyl-[protein] + hydrogencarbonate + ATP = N(6)-carboxybiotinyl-L-lysyl-[protein] + ADP + phosphate + H(+) [RHEA:13501]
Step 1 of 1: acetyl-CoA carboxytransferase (EC 2.1.3.15). Genes: accD (ICN73_14050, A0A7L9G9H8), accA (ICN73_12265, A0A7L9GME7)
  N(6)-carboxybiotinyl-L-lysyl-[protein] + acetyl-CoA = N(6)-biotinyl-L-lysyl-[protein] + malonyl-CoA [RHEA:54728]
